# CLEC1B
Organism: Macaca mulatta

Ligands in cell-cell communication lists:
- PDPN: listed by ConnectomeDB2025; inferred from the human pair; PMID 25458834, 29853539